Nitrogen metabolism in Colletotrichum plurivorum

Class: Energy metabolism. Proteins placed by automatic annotation (unreviewed entries).

Member: glutamate synthase (NADH) (EC 1.4.1.14). Genes: CPLU01_06955 (A0A8H6KGD8)
  2 L-glutamate + NAD(+) = L-glutamine + 2-oxoglutarate + NADH + H(+) [RHEA:13753]
